Arginine biosynthesis - Rahnella victoriana
KEGG pathway rvc00220
Organism: Rahnella victoriana (Prokaryotes > Bacteria > Enterobacteria > Rahnella)
Derived from the reference map by orthology, which does not show that the pathway is active here.
Class: Metabolism > Amino acid metabolism

## Ornithine biosynthesis, glutamate => ornithine (module M00028, complete in this genome)
(1) L-Glutamate => N-Acetyl-L-glutamate. Acetyl-CoA + L-Glutamate <=> CoA + N-Acetyl-L-glutamate (R00259, EC 2.3.1.1). Catalysed by amino-acid N-acetyltransferase: argA (J9880_11820).
(2) N-Acetyl-L-glutamate => N-Acetyl-L-glutamate 5-phosphate. ATP + N-Acetyl-L-glutamate <=> ADP + N-Acetyl-L-glutamate 5-phosphate (R02649, EC 2.7.2.8). Catalysed by acetylglutamate kinase: argB (J9880_07060).
(3) N-Acetyl-L-glutamate 5-phosphate => N-Acetyl-L-glutamate 5-semialdehyde. N-Acetyl-L-glutamate 5-semialdehyde + Orthophosphate + NADP+ <=> N-Acetyl-L-glutamate 5-phosphate + NADPH + H+ (R03443, EC 1.2.1.38). Catalysed by N-acetyl-gamma-glutamyl-phosphate reductase: argC (J9880_07065).
(4) N-Acetyl-L-glutamate 5-semialdehyde => N-Acetylornithine. N-Acetylornithine + 2-Oxoglutarate <=> N-Acetyl-L-glutamate 5-semialdehyde + L-Glutamate (R02283, EC 2.6.1.11). Catalysed by acetylornithine/N-succinyldiaminopimelate aminotransferase: J9880_09190.
(5) N-Acetylornithine => L-Ornithine. N-Acetylornithine + H2O <=> Acetate + L-Ornithine (R00669, EC 3.5.1.16). Catalysed by acetylornithine deacetylase: argE (J9880_07070), J9880_15895.

## Arginine biosynthesis, ornithine => arginine (module M00844, complete in this genome)
(1) Carbamoyl phosphate + L-Ornithine => L-Citrulline. Carbamoyl phosphate + L-Ornithine <=> Orthophosphate + L-Citrulline (R01398, EC 2.1.3.3). Catalysed by ornithine carbamoyltransferase: argF (J9880_05010).
(2) L-Citrulline + L-Aspartate => N-(L-Arginino)succinate. ATP + L-Citrulline + L-Aspartate <=> AMP + Diphosphate + N-(L-Arginino)succinate (R01954, EC 6.3.4.5). Catalysed by argininosuccinate synthase: argG (J9880_11510).
(3) N-(L-Arginino)succinate => L-Arginine + Fumarate. N-(L-Arginino)succinate <=> Fumarate + L-Arginine (R01086, EC 4.3.2.1). Catalysed by argininosuccinate lyase: argH (J9880_07055).

## Ornithine-ammonia cycle (module M00978, partly present)
(1) Ammonia => L-Glutamine. ATP + L-Glutamate + Ammonia <=> ADP + Orthophosphate + L-Glutamine (R00253, EC 6.3.1.2). Catalysed by glutamine synthetase: glnA (J9880_07475).
(2) L-Glutamine => Carbamoyl phosphate. 2 ATP + L-Glutamine + HCO3- + H2O <=> 2 ADP + Orthophosphate + L-Glutamate + Carbamoyl phosphate (R00575, EC 6.3.5.5). Catalysed by carbamoyl-phosphate synthase large subunit: carB (J9880_04375); carbamoyl-phosphate synthase small subunit: carA (J9880_04380).
(3) Carbamoyl phosphate => L-Citrulline. Reaction R01398 (argF), as in step 1 of module M00844.
(4) L-Citrulline => N-(L-Arginino)succinate. Reaction R01954 (argG), as in step 2 of module M00844.
(5) N-(L-Arginino)succinate => L-Arginine. Reaction R01086 (argH), as in step 3 of module M00844.
(6) L-Arginine => CO2 + Ammonia. Reaction R13308. No gene is listed for this step.

## Further reactions
- N-Acetyl-L-citrulline => L-Citrulline. N-Acetyl-L-citrulline + H2O <=> Acetate + L-Citrulline (R09107, EC 3.5.1.16). Catalysed by acetylornithine deacetylase: argE, J9880_15895.
- L-Glutamate <=> Ammonia. L-Glutamate + NADP+ + H2O <=> 2-Oxoglutarate + Ammonia + NADPH + H+ (R00248, EC 1.4.1.4). Catalysed by glutamate dehydrogenase (NADP+): gdhA (J9880_10520).
- L-Glutamine => Ammonia. L-Glutamine + H2O <=> L-Glutamate + Ammonia (R00256, EC 3.5.1.2, 6.3.5.5). Catalysed by glutaminase: glsB (J9880_03415); carbamoyl-phosphate synthase large subunit: carB; carbamoyl-phosphate synthase small subunit: carA.
- Urea <=> Urea-1-carboxylate. ATP + Urea + HCO3- <=> ADP + Orthophosphate + Urea-1-carboxylate (R00774, EC 6.3.4.6). Catalysed by urea/guanidine carboxylase: uca (J9880_08160).
- Urea-1-carboxylate => CO2. Urea-1-carboxylate + H2O <=> 2 CO2 + 2 Ammonia (R00005, EC 3.5.1.54). Catalysed by allophanate hydrolase: atzF (J9880_08165).
- 2-Oxoglutarate => L-Glutamate. L-Alanine + 2-Oxoglutarate <=> Pyruvate + L-Glutamate (R00258, EC 2.6.1.2). Catalysed by alanine-synthesizing transaminase: J9880_14115.
- 2-Oxoglutarate => L-Glutamate. L-Aspartate + 2-Oxoglutarate <=> Oxaloacetate + L-Glutamate (R00355, EC 2.6.1.1). Catalysed by aspartate aminotransferase: J9880_15860; aspartate aminotransferase: J9880_15365.

## Modules complete in this genome
- Ornithine biosynthesis, glutamate => ornithine (M00028)
- Arginine biosynthesis, ornithine => arginine (M00844)
